Target: Rfxank
Organism: Rattus norvegicus (translated from human by orthology)
Identifier: A0A8I6A1G6

Regulation collected from pathway and interaction resources:
- Raf1 acts on Rfxank [BioGRID, HINT, HPRD, NetPath, PhosphoPoint; PMID 10329666, 33961781, 37045861]
- Signalling regulators without a cited paper, each activates Rfxank: Cd40lg [Wang]
- Foxp3 regulates transcription of Rfxank [HTRIdb; PMID 20554955]
- Binding partners, no direction known: A6K2T4 [ELM, HINT, HPRD, InnateDB, IntAct, LMPID, Lit-BM-17; PMID 22649097, 25752541, 10825209, 10938133, 19465385, 33961781, 15964851, 20211142]; Hdac4 [ELM, HINT, HPRD, LMPID; PMID 15964851, 16236793, 22649097]; Hdac5 [ELM, HPRD, LMPID; PMID 16236793, 22649097, 15964851]; Nfkbil1 [InnateDB, SPIKE; PMID 17353931]; Rfx7 [ELM, HINT, IntAct; PMID 25752541, 31864703, 33961781]; Rfxap [HINT, HPRD, IntAct, Lit-BM-17; PMID 10825209, 10938133, 11463838, 25752541, 33961781]